L-arginine biosynthesis in Caballeronia concitans

Class: Amino-acid biosynthesis. Proteins placed by automatic annotation (unreviewed entries).

Sub-pathway: N(2)-acetyl-L-ornithine from L-glutamate
Step 1 of 4: amino-acid N-acetyltransferase (EC 2.3.1.1). Genes: argA (AWB72_01164, A0A658QT53)
  L-glutamate + acetyl-CoA = N-acetyl-L-glutamate + CoA + H(+) [RHEA:24292]
Step 1 of 4: amino-acid N-acetyltransferase (EC 2.3.1.1); glutamate N-acetyltransferase (EC 2.3.1.35). Genes: argJ (AWB72_04070, A0A658R184)
  L-glutamate + acetyl-CoA = N-acetyl-L-glutamate + CoA + H(+) [RHEA:24292]
  N(2)-acetyl-L-ornithine + L-glutamate = N-acetyl-L-glutamate + L-ornithine [RHEA:15349]
Step 2 of 4: acetylglutamate kinase (EC 2.7.2.8). Genes: argB (AWB72_00317, A0A658QQQ9)
  N-acetyl-L-glutamate + ATP = N-acetyl-L-glutamyl 5-phosphate + ADP [RHEA:14629]
Step 3 of 4: N-acetyl-gamma-glutamyl-phosphate reductase (EC 1.2.1.38). Genes: argC (AWB72_00024, A0A658QPY0)
  N-acetyl-L-glutamate 5-semialdehyde + phosphate + NADP(+) = N-acetyl-L-glutamyl 5-phosphate + NADPH + H(+) [RHEA:21588]
Step 4 of 4: acetylornithine transaminase (EC 2.6.1.11). Genes: argD (AWB72_00798, A0A658QS88), argD (AWB72_04688, A0A658R3I4)
  N(2)-acetyl-L-ornithine + 2-oxoglutarate = N-acetyl-L-glutamate 5-semialdehyde + L-glutamate [RHEA:18049]

Sub-pathway: carbamoyl phosphate from bicarbonate
Step 1 of 1: carbamoyl-phosphate synthase (glutamine-hydrolyzing) (EC 6.3.5.5). Genes: carA (AWB72_04317, A0A658R1Y5)
  hydrogencarbonate + L-glutamine + 2 ATP + H2O = carbamoyl phosphate + L-glutamate + 2 ADP + phosphate + 2 H(+) [RHEA:18633]
  L-glutamine + H2O = L-glutamate + NH4(+) [RHEA:15889]
Step 1 of 1: carbamoyl-phosphate synthase (glutamine-hydrolyzing) (EC 6.3.5.5); carbamoyl-phosphate synthase (ammonia) (EC 6.3.4.16). Genes: carB (AWB72_04318, A0A658R216)
  hydrogencarbonate + L-glutamine + 2 ATP + H2O = carbamoyl phosphate + L-glutamate + 2 ADP + phosphate + 2 H(+) [RHEA:18633]
  hydrogencarbonate + NH4(+) + 2 ATP = carbamoyl phosphate + 2 ADP + phosphate + 2 H(+) [RHEA:18029]

Sub-pathway: L-arginine from L-ornithine and carbamoyl phosphate
Step 1 of 3: ornithine carbamoyltransferase (EC 2.1.3.3). Genes: AWB72_03923 (A0A658R0Z2)
  carbamoyl phosphate + L-ornithine = L-citrulline + phosphate + H(+) [RHEA:19513]
Step 2 of 3: argininosuccinate synthase (EC 6.3.4.5). Genes: argG (AWB72_01757, A0A658QUU2)
  L-citrulline + L-aspartate + ATP = 2-(N(omega)-L-arginino)succinate + AMP + diphosphate + H(+) [RHEA:10932]
Step 3 of 3: argininosuccinate lyase (EC 4.3.2.1). Genes: argH (AWB72_00861, A0A658QS92), AWB72_04940 (A0A658R482)
  2-(N(omega)-L-arginino)succinate = fumarate + L-arginine [RHEA:24020]
